Organism: Chitinimonas arctica. Proteins placed by automatic annotation (unreviewed entries).

Sub-pathway: GMP from XMP (L-Gln route)
Step 1 of 1: GMP synthase (glutamine-hydrolyzing) (EC 6.3.5.2). Genes: guaA (FNU76_21360, A0A516SKL8)
  XMP + L-glutamine + ATP + H2O = GMP + L-glutamate + AMP + diphosphate + 2 H(+) [RHEA:11680]

Pathway: GMP biosynthesis (purine metabolism) in Chitinimonas arctica.
